One subsystem of EMBL GEMs Lactobacillus vini DSM 20605, a genome-scale metabolic model of Lactobacillus vini DSM 20605: 63 reactions and 24 genes.
The model file names no subsystems; reactions are grouped by the subsystem or pathway that their identifiers have in BiGG, VMH, KEGG or MetaCyc, so a group may be only a fragment of its pathway.

1. 1,2 diacylglycerol transport via flipping (periplasm to cytoplasm, n-C14:1)
   1,2-Diacyl-sn-glycerol (ditetradec-7-enoyl, n-C14:1) [periplasm] -> 1,2-Diacyl-sn-glycerol (ditetradec-7-enoyl, n-C14:1) [cytosol]

2. 1,2 diacylglycerol transport via flipping (periplasm to cytoplasm, n-C18:0)
   1,2-Diacyl-sn-glycerol (dioctadecanoyl, n-C18:0) [periplasm] -> 1,2-Diacyl-sn-glycerol (dioctadecanoyl, n-C18:0) [cytosol]

3. 2-Acyl-sn-glycero-3-phosphoethanolamine (n-C12:0) transporter via facilitated diffusion (periplasm)
   2-Acyl-sn-glycero-3-phosphoethanolamine (n-C12:0) [periplasm] -> 2-Acyl-sn-glycero-3-phosphoethanolamine (n-C12:0) [cytosol]

4. 2-Acyl-sn-glycero-3-phosphoethanolamine (n-C14:0) transporter via facilitated diffusion (periplasm)
   2-Acyl-sn-glycero-3-phosphoethanolamine (n-C14:0) [periplasm] -> 2-Acyl-sn-glycero-3-phosphoethanolamine (n-C14:0) [cytosol]

5. 2-Acyl-sn-glycero-3-phosphoethanolamine (n-C14:1) transporter via facilitated diffusion (periplasm)
   2-Acyl-sn-glycero-3-phosphoethanolamine (n-C14:1) [periplasm] -> 2-Acyl-sn-glycero-3-phosphoethanolamine (n-C14:1) [cytosol]

6. 2-Acyl-sn-glycero-3-phosphoethanolamine (n-C16:0) transporter via facilitated diffusion (periplasm)
   2-Acyl-sn-glycero-3-phosphoethanolamine (n-C16:0) [periplasm] -> 2-Acyl-sn-glycero-3-phosphoethanolamine (n-C16:0) [cytosol]

7. 2-Acyl-sn-glycero-3-phosphoethanolamine (n-C18:0) transporter via facilitated diffusion (periplasm)
   2-Acyl-sn-glycero-3-phosphoethanolamine (n-C18:0) [periplasm] -> 2-Acyl-sn-glycero-3-phosphoethanolamine (n-C18:0) [cytosol]

8. 2-Acyl-sn-glycero-3-phosphoethanolamine (n-C18:1) transporter via facilitated diffusion (periplasm)
   2-Acyl-sn-glycero-3-phosphoethanolamine (n-C18:1) [periplasm] -> 2-Acyl-sn-glycero-3-phosphoethanolamine (n-C18:1) [cytosol]

9. 2-Acyl-sn-glycero-3-phosphoglycerol (n-C12:0) transporter via facilitated diffusion (periplasm)
   2-Acyl-sn-glycero-3-phosphoglycerol (n-C12:0) [periplasm] -> 2-Acyl-sn-glycero-3-phosphoglycerol (n-C12:0) [cytosol]

10. 2-Acyl-sn-glycero-3-phosphoglycerol (n-C18:0) transporter via facilitated diffusion (periplasm)
   2-Acyl-sn-glycero-3-phosphoglycerol (n-C18:0) [periplasm] -> 2-Acyl-sn-glycero-3-phosphoglycerol (n-C18:0) [cytosol]

11. 2-Acyl-sn-glycero-3-phosphoglycerol (n-C18:1) transporter via facilitated diffusion (periplasm)
   2-Acyl-sn-glycero-3-phosphoglycerol (n-C18:1) [periplasm] -> 2-Acyl-sn-glycero-3-phosphoglycerol (n-C18:1) [cytosol]

12. 4 hydroxyphenylacetate transport in via proton symport periplasm
   H+ [periplasm] + 4-Hydroxyphenylacetate [periplasm] -> H+ [cytosol] + 4-Hydroxyphenylacetate [cytosol]
   Genes: WP_010579512.1

13. Adenine transport via proton symport (reversible) (periplasm)
   Adenine [periplasm] + H+ [periplasm] <-> Adenine [cytosol] + H+ [cytosol]
   Genes: WP_010579771.1

14. L-alanine transport in via proton symport (periplasm)
   L-Alanine [periplasm] + H+ [periplasm] -> L-Alanine [cytosol] + H+ [cytosol]
   Genes: WP_010579667.1

15. L-arabinose transport via proton antiport (periplasm)
   L-Arabinose [cytosol] + H+ [periplasm] -> H+ [cytosol] + L-Arabinose [periplasm]
   Genes: WP_010581498.1

16. Arginine/ornithine antiporter (periplasm)
   Ornithine [cytosol] + L-Arginine [periplasm] <-> L-Arginine [cytosol] + Ornithine [periplasm]
   Genes: WP_010579977.1

17. L-aspartate transport in via proton symport (periplasm)
   L-Aspartate [periplasm] + H+ [periplasm] -> L-Aspartate [cytosol] + H+ [cytosol]
   Genes: WP_010580693.1

18. Beta-alanine transport in via proton symport (periplasm)
   Beta-Alanine [periplasm] + H+ [periplasm] -> Beta-Alanine [cytosol] + H+ [cytosol]
   Genes: WP_010579667.1

19. Butanol transport via proton symport (periplasm)
   H+ [periplasm] + Butanol [periplasm] <-> H+ [cytosol] + Butanol [cytosol]

20. Benzyl alcohol transport in via proton symport (periplasm)
   H+ [periplasm] + Benzyl alcohol [periplasm] -> H+ [cytosol] + Benzyl alcohol [cytosol]

21. Calcium transport via ABC system (periplasm), EC 3.6.3.8
   ATP [cytosol] + H2O [cytosol] + Calcium [periplasm] -> ADP [cytosol] + Calcium [cytosol] + H+ [cytosol] + Phosphate [cytosol]
   Genes: WP_010580978.1

22. CO2 transporter via diffusion (periplasm)
   CO2 [periplasm] <-> CO2 [cytosol]
   Genes: none (spontaneous)

23. D-alanine transport in via proton symport (periplasm)
   D-Alanine [periplasm] + H+ [periplasm] -> D-Alanine [cytosol] + H+ [cytosol]
   Genes: WP_010579667.1

24. D-arabinose transport via proton antiport (periplasm)
   H+ [periplasm] + D Arabinose [cytosol] -> H+ [cytosol] + D Arabinose [periplasm]
   Genes: WP_010581484.1 or WP_010581498.1

25. Deoxy D ribose transport via proton symport periplasm
   H+ [periplasm] + Deoxyribose [periplasm] <-> H+ [cytosol] + Deoxyribose [cytosol]
   Genes: WP_010580900.1

26. D-serine transport in via proton symport (periplasm)
   H+ [periplasm] + D-Serine [periplasm] -> H+ [cytosol] + D-Serine [cytosol]
   Genes: WP_010579667.1

27. Ethanol reversible transport via diffusion (periplasm)
   Ethanol [periplasm] <-> Ethanol [cytosol]
   Genes: none (spontaneous)

28. Iron (III) transport via ABC system (GTP) (periplasm)
   GTP [cytosol] + H2O [cytosol] + Fe3+ [periplasm] -> Fe3+ [cytosol] + GDP [cytosol] + H+ [cytosol] + Phosphate [cytosol]

29. Enterochelin transport2 via ABC system periplasm
   ATP [cytosol] + Enterochelin [cytosol] + H2O [cytosol] -> ADP [cytosol] + H+ [cytosol] + Phosphate [cytosol] + Enterochelin [periplasm]
   Genes: WP_010580474.1

30. Formate transport via diffusion (cytoplasm to periplasm)
   Formate [cytosol] -> Formate [periplasm]

31. D-glucuronate transport via proton symport, reversible (periplasm)
   D-Glucuronate [periplasm] + H+ [periplasm] <-> D-Glucuronate [cytosol] + H+ [cytosol]

32. L-glutamate transport via proton symport, reversible (periplasm)
   L-Glutamate [periplasm] + H+ [periplasm] <-> L-Glutamate [cytosol] + H+ [cytosol]
   Genes: WP_010580693.1

33. Glycine transport in via proton symport (periplasm)
   Glycine [periplasm] + H+ [periplasm] -> Glycine [cytosol] + H+ [cytosol]
   Genes: WP_010579667.1

34. H2O transport via diffusion (periplasm)
   H2O [periplasm] <-> H2O [cytosol]
   Genes: none (spontaneous)

35. 3-hydroxycinnamic acid transport via proton symport, reversible (periplasm)
   3-hydroxycinnamic acid [periplasm] + H+ [periplasm] <-> 3-hydroxycinnamic acid [cytosol] + H+ [cytosol]
   Genes: WP_010579897.1

36. Isethionate transport via ABC system (periplasm)
   ATP [cytosol] + H2O [cytosol] + Isethionic acid [periplasm] -> ADP [cytosol] + H+ [cytosol] + Isethionic acid [cytosol] + Phosphate [cytosol]
   Genes: WP_010580925.1 and WP_010580927.1 and WP_010580928.1

37. L-lysine transport in via proton symport (periplasm)
   H+ [periplasm] + L-Lysine [periplasm] -> H+ [cytosol] + L-Lysine [cytosol]
   Genes: WP_010581121.1

38. L-Lyxose transport via proton symport (periplasm)
   H+ [periplasm] + L-Lyxose [periplasm] -> H+ [cytosol] + L-Lyxose [cytosol]

39. Methanol reversible transport via diffusion (periplasm)
   Methanol [periplasm] <-> Methanol [cytosol]
   Genes: none (spontaneous)

40. Methanesulfonate transport via ABC system (periplasm)
   ATP [cytosol] + H2O [cytosol] + Methanesulfonate [periplasm] -> ADP [cytosol] + H+ [cytosol] + Methanesulfonate [cytosol] + Phosphate [cytosol]
   Genes: WP_010580925.1 and WP_010580927.1 and WP_010580928.1

41. Ammonium transport out via K+ antiport (periplasm)
   Potassium [cytosol] + Ammonium [periplasm] -> Ammonium [cytosol] + Potassium [periplasm]
   Genes: WP_010580246.1

42. Phosphatidate transport via ABC system (n-C14:1, periplasm)
   ATP [cytosol] + H2O [cytosol] + 1,2-ditetradec-7-enoyl-sn-glycerol 3-phosphate [cytosol] -> ADP [cytosol] + H+ [cytosol] + Phosphate [cytosol] + 1,2-ditetradec-7-enoyl-sn-glycerol 3-phosphate [periplasm]
   Genes: WP_010580475.1

43. Phosphatidate transport via ABC system (n-C18:0, periplasm)
   ATP [cytosol] + H2O [cytosol] + 1,2-dioctadecanoyl-sn-glycerol 3-phosphate [cytosol] -> ADP [cytosol] + H+ [cytosol] + Phosphate [cytosol] + 1,2-dioctadecanoyl-sn-glycerol 3-phosphate [periplasm]
   Genes: WP_010580475.1

44. Phosphatidylethanolamine transport via ABC system (n-C12:0, periplasm)
   ATP [cytosol] + H2O [cytosol] + Phosphatidylethanolamine (didodecanoyl, n-C12:0) [cytosol] -> ADP [cytosol] + H+ [cytosol] + Phosphate [cytosol] + Phosphatidylethanolamine (didodecanoyl, n-C12:0) [periplasm]
   Genes: WP_010580474.1 or WP_010580475.1

45. Phosphatidylethanolamine transport via ABC system (n-C14:0, periplasm)
   ATP [cytosol] + H2O [cytosol] + Phosphatidylethanolamine (ditetradecanoyl, n-C14:0) [cytosol] -> ADP [cytosol] + H+ [cytosol] + Phosphate [cytosol] + Phosphatidylethanolamine (ditetradecanoyl, n-C14:0) [periplasm]
   Genes: WP_010580475.1

46. Phosphatidylethanolamine transport via ABC system (n-C14:1, periplasm)
   ATP [cytosol] + H2O [cytosol] + Phosphatidylethanolamine (ditetradec-7-enoyl, n-C14:1) [cytosol] -> ADP [cytosol] + H+ [cytosol] + Phosphate [cytosol] + Phosphatidylethanolamine (ditetradec-7-enoyl, n-C14:1) [periplasm]
   Genes: WP_010580475.1

47. Phosphatidylethanolamine transport via ABC system (n-C16:0, periplasm)
   ATP [cytosol] + H2O [cytosol] + Phosphatidylethanolamine (dihexadecanoyl, n-C16:0) [cytosol] -> ADP [cytosol] + H+ [cytosol] + Phosphate [cytosol] + Phosphatidylethanolamine (dihexadecanoyl, n-C16:0) [periplasm]
   Genes: WP_010580474.1 or WP_010580475.1

48. Phosphatidylethanolamine transport via ABC system (n-C18:0, periplasm)
   ATP [cytosol] + H2O [cytosol] + Phosphatidylethanolamine (dioctadecanoyl, n-C18:0) [cytosol] -> ADP [cytosol] + H+ [cytosol] + Phosphate [cytosol] + Phosphatidylethanolamine (dioctadecanoyl, n-C18:0) [periplasm]
   Genes: WP_010580474.1 or WP_010580475.1

49. Phosphatidylethanolamine transport via ABC system (n-C18:1, periplasm)
   ATP [cytosol] + H2O [cytosol] + Phosphatidylethanolamine (dioctadec-11-enoyl, n-C18:1) [cytosol] -> ADP [cytosol] + H+ [cytosol] + Phosphate [cytosol] + Phosphatidylethanolamine (dioctadec-11-enoyl, n-C18:1) [periplasm]
   Genes: WP_010580474.1 or WP_010580475.1

50. Phosphatidylglycerophosphate transport via ABC system (n-C12:0, periplasm)
   ATP [cytosol] + H2O [cytosol] + Phosphatidylglycerophosphate (didodecanoyl, n-C12:0) [cytosol] -> ADP [cytosol] + H+ [cytosol] + Phosphate [cytosol] + Phosphatidylglycerophosphate (didodecanoyl, n-C12:0) [periplasm]
   Genes: WP_010580474.1 or WP_010580475.1

51. Phosphatidylglycerophosphate transport via ABC system (n-C18:0, periplasm)
   ATP [cytosol] + H2O [cytosol] + Phosphatidylglycerophosphate (dioctadecanoyl, n-C18:0) [cytosol] -> ADP [cytosol] + H+ [cytosol] + Phosphate [cytosol] + Phosphatidylglycerophosphate (dioctadecanoyl, n-C18:0) [periplasm]
   Genes: WP_010580474.1 or WP_010580475.1

52. Phosphatidylglycerophosphate transport via ABC system (n-C18:1, periplasm)
   ATP [cytosol] + H2O [cytosol] + Phosphatidylglycerophosphate (dioctadec-11-enoyl, n-C18:1) [cytosol] -> ADP [cytosol] + H+ [cytosol] + Phosphate [cytosol] + Phosphatidylglycerophosphate (dioctadec-11-enoyl, n-C18:1) [periplasm]
   Genes: WP_010580474.1 or WP_010580475.1

53. Na+/Propionate symporter (periplasm)
   Sodium [periplasm] + Propionate (n-C3:0) [periplasm] -> Sodium [cytosol] + Propionate (n-C3:0) [cytosol]

54. Salmochelin S4 transport via ABC system periplasm
   ATP [cytosol] + H2O [cytosol] + Salmochelin-S4 [cytosol] -> ADP [cytosol] + H+ [cytosol] + Phosphate [cytosol] + Salmochelin-S4 [periplasm]
   Genes: WP_010580474.1

55. Salicin transport via PEPPyr  periplasm
   Phosphoenolpyruvate [cytosol] + Salicin [periplasm] -> Pyruvate [cytosol] + Salicin 6-phosphate [cytosol]

56. L-cysteine export via ABC system (cytoplasm to periplasm), EC 3.6.3.21
   ATP [cytosol] + L-Cysteine [cytosol] + H2O [cytosol] -> ADP [cytosol] + H+ [cytosol] + Phosphate [cytosol] + L-Cysteine [periplasm]
   Genes: WP_010580404.1 and WP_010581505.1

57. L-cysteine uptake via ABC system (periplasm), EC 3.6.3.21
   ATP [cytosol] + H2O [cytosol] + L-Cysteine [periplasm] -> ADP [cytosol] + L-Cysteine [cytosol] + H+ [cytosol] + Phosphate [cytosol]
   Genes: WP_010580875.1 and WP_010581412.1 and WP_010581413.1

58. Glutathione export via ABC system (cytoplasm to periplasm)
   ATP [cytosol] + Reduced glutathione [cytosol] + H2O [cytosol] -> ADP [cytosol] + H+ [cytosol] + Phosphate [cytosol] + Reduced glutathione [periplasm]
   Genes: WP_010580467.1 or (WP_010580404.1 and WP_010581505.1)

59. Reduced glutathione via ABC system (periplasm)
   ATP [cytosol] + H2O [cytosol] + Reduced glutathione [periplasm] -> ADP [cytosol] + Reduced glutathione [cytosol] + H+ [cytosol] + Phosphate [cytosol]

60. Lactose transport via proton aniport (periplasm)
   Lactose [cytosol] + H+ [periplasm] -> H+ [cytosol] + Lactose [periplasm]
   Genes: WP_010581498.1

61. Lactose transport via proton symport (periplasm)
   H+ [periplasm] + Lactose [periplasm] <-> H+ [cytosol] + Lactose [cytosol]
   Genes: WP_010579678.1

62. Melibiose transport in via symport (periplasm)
   H+ [periplasm] + Melibiose [periplasm] -> H+ [cytosol] + Melibiose [cytosol]

63. Melibiose transport in via antiport (periplasm)
   Melibiose [cytosol] + H+ [periplasm] -> H+ [cytosol] + Melibiose [periplasm]
   Genes: WP_010581498.1

Subsystem: Transport, Inner Membrane